Organism: Sulfitobacter sediminilitoris. Proteins placed by automatic annotation (unreviewed entries).

Sub-pathway: AMP from IMP
Step 1 of 2: adenylosuccinate synthase (EC 6.3.4.4). Genes: purA (GV827_02360, A0A6P0C7N6)
  IMP + L-aspartate + GTP = N(6)-(1,2-dicarboxyethyl)-AMP + GDP + phosphate + 2 H(+) [RHEA:15753]
Step 2 of 2: adenylosuccinate lyase (EC 4.3.2.2). Genes: GV827_18150 (A0A6P0CG04)
  N(6)-(1,2-dicarboxyethyl)-AMP = fumarate + AMP [RHEA:16853]
  (2S)-2-[5-amino-1-(5-phospho-beta-D-ribosyl)imidazole-4-carboxamido]succinate = 5-amino-1-(5-phospho-beta-D-ribosyl)imidazole-4-carboxamide + fumarate [RHEA:23920]

Pathway: AMP biosynthesis via de novo pathway (purine metabolism) in Sulfitobacter sediminilitoris.
